Nicotinate and nicotinamide metabolism in Archaeoglobus veneficus SNP6
Subsystem of KBase model GCF_000194625.1, a genome-scale metabolic model of Archaeoglobus veneficus SNP6. It holds 12 reactions and 9 genes.
The model file names no subsystems; reactions are grouped by the subsystem or pathway that their identifiers have in BiGG, VMH, KEGG or MetaCyc, so a group may be only a fragment of its pathway.

1. L-aspartate:NAD+ oxidoreductase (deaminating), EC 1.4.1.21
   NAD + L-Aspartate → NADH + 2 H+ + Iminoaspartate  (cytosol)
   Genes: ARCVE_RS08055

2. glycerone phosphate:iminosuccinate alkyltransferase (cyclizing), EC 2.5.1.72
   Glycerone-phosphate + Iminoaspartate → 2 H2O + Phosphate + Quinolinate  (cytosol)
   Genes: nadA

3. Nicotinate-nucleotide:pyrophosphate phosphoribosyltransferase (carboxylating), EC 2.4.2.19
   H+ + PRPP + Quinolinate → CO2 + PPi + Nicotinate ribonucleotide  (cytosol)
   Genes: nadC

4. Nicotinate D-ribonucleotide:diphosphate phosphoribosyltransferase, EC 2.4.2.11
   PPi + Nicotinate ribonucleotide ⇌ PRPP + Niacin  (cytosol)
   Genes: ARCVE_RS03700

5. Nicotinate D-ribonucleoside:orthophosphate ribosyltransferase, EC 2.4.2.1
   Phosphate + Nicotinate D-ribonucleoside ⇌ H+ + Niacin + Ribose 1-phosphate  (cytosol)
   Genes: ARCVE_RS01315

6. N-Ribosylnicotinamide:orthophosphate ribosyltransferase, EC 2.4.2.1
   Phosphate + N-Ribosylnicotinamide ⇌ H+ + Nicotinamide + Ribose 1-phosphate  (cytosol)
   Genes: ARCVE_RS01315

7. Nicotinamide amidohydrolase, EC 3.5.1.19, 3.5.1.4
   H2O + Nicotinamide → NH3 + Niacin  (cytosol)
   Genes: ARCVE_RS04290

8. ATP:nicotinamide-nucleotide adenylyltransferase, EC 2.7.7.1, 2.7.7.18
   ATP + Nicotinate ribonucleotide → PPi + Deamido-NAD  (cytosol)

9. deamido-NAD+:ammonia ligase (AMP-forming), EC 6.3.1.5, 6.3.5.1
   ATP + NH3 + Deamido-NAD → NAD + PPi + AMP + 2 H+  (cytosol)
   Genes: ARCVE_RS06900

10. ATP:nicotinamide-nucleotide adenylyltransferase, EC 2.7.7.1, 2.7.7.18
   ATP + Nicotinamide ribonucleotide ⇌ NAD + PPi  (cytosol)
   Genes: ARCVE_RS09970

11. L-aspartate:NADP+ oxidoreductase (deaminating), EC 1.4.1.21
   NADP + L-Aspartate → NADPH + 2 H+ + Iminoaspartate  (cytosol)
   Genes: ARCVE_RS08055

12. ATP:NAD+ 2'-phosphotransferase, EC 2.7.1.23
   ATP + NAD ⇌ NADP + ADP + H+  (cytosol)
   Genes: ARCVE_RS06025

Genes: nadA, ARCVE_RS08055, nadC, ARCVE_RS04290, ARCVE_RS01315, ARCVE_RS09970, ARCVE_RS03700, ARCVE_RS06025, ARCVE_RS06900